L-tryptophan degradation via kynurenine pathway in Tropilaelaps mercedesae

Class: Amino-acid degradation. Proteins placed by automatic annotation (unreviewed entries).

Sub-pathway: L-kynurenine from L-tryptophan
Step 1 of 2: tryptophan 2,3-dioxygenase (EC 1.13.11.11). Genes: BIW11_12697 (A0A1V9X5A1)
  L-tryptophan + O2 = N-formyl-L-kynurenine [RHEA:24536]
